Malonyl-CoA biosynthesis in Thalictrum thalictroides

Class: Lipid metabolism. Proteins placed by automatic annotation (unreviewed entries).

Sub-pathway: malonyl-CoA from acetyl-CoA
Step 1 of 1: biotin carboxylase (EC 6.3.4.14). Genes: FRX31_031314 (A0A7J6V269)
  N(6)-biotinyl-L-lysyl-[protein] + hydrogencarbonate + ATP = N(6)-carboxybiotinyl-L-lysyl-[protein] + ADP + phosphate + H(+) [RHEA:13501]
Step 1 of 1: biotin carboxylase (EC 6.3.4.14); acetyl-CoA carboxylase (EC 6.4.1.2). Genes: FRX31_032401 (A0A7J6V0V3)
  N(6)-biotinyl-L-lysyl-[protein] + hydrogencarbonate + ATP = N(6)-carboxybiotinyl-L-lysyl-[protein] + ADP + phosphate + H(+) [RHEA:13501]
  hydrogencarbonate + acetyl-CoA + ATP = malonyl-CoA + ADP + phosphate + H(+) [RHEA:11308]
Step 1 of 1: acetyl-CoA carboxytransferase (EC 2.1.3.15). Genes: FRX31_010235 (A0A7J6WS33)
  N(6)-carboxybiotinyl-L-lysyl-[protein] + acetyl-CoA = N(6)-biotinyl-L-lysyl-[protein] + malonyl-CoA [RHEA:54728]
